Thiamine biosynthesis in Sulfurisphaera tokodaii 7

Genome GCF_000011205.1 (Crenarchaeota); 6 of 11 orthologous groups present.

- ThiC, 4-amino-2-methyl-5-hydroxymethylpyrimidine (HMP) synthase ThiC (COG0422; EC 4.1.99.17): STK_RS10375 (WP_010979932.1, 429 aa)
  5-amino-1-(5-phospho-beta-D-ribosyl)imidazole + S-adenosyl-L-methionine = 4-amino-2-methyl-5-(phosphooxymethyl)pyrimidine + CO + 5'-deoxyadenosine + formate + L-methionine + 3 H(+)
- ThiD, Hydroxymethylpyrimidine/phosphomethylpyrimidine kinase (COG0351; EC 2.7.1.49;EC 2.7.4.7): STK_RS03000 (WP_010978504.1, 448 aa), STK_RS12860 (WP_010980415.1, 402 aa)
  4-amino-5-hydroxymethyl-2-methylpyrimidine + ATP = 4-amino-2-methyl-5-(phosphooxymethyl)pyrimidine + ADP + H(+); 4-amino-2-methyl-5-(phosphooxymethyl)pyrimidine + ATP = 4-amino-2-methyl-5-(diphosphooxymethyl)pyrimidine + ADP
- ThiS, Sulfur carrier protein ThiS (COG2104): STK_RS09070 (WP_010979679.1, 68 aa)
- ThiI, Adenylyl- and sulfurtransferase ThiI (COG0301; EC 2.8.1.4): STK_RS12295 (WP_010980307.1, 368 aa)
  [ThiI sulfur-carrier protein]-S-sulfanyl-L-cysteine + a uridine in tRNA + 2 reduced [2Fe-2S]-[ferredoxin] + ATP + H(+) = [ThiI sulfur-carrier protein]-L-cysteine + a 4-thiouridine in tRNA + 2 oxidized [2Fe-2S]-[ferredoxin] + AMP + diphosphate
- ThiL, Thiamine monophosphate kinase (COG0611; EC 2.7.4.16): STK_RS01610 (WP_052846246.1, 306 aa)
  thiamine phosphate + ATP = thiamine diphosphate + ADP
- ThiR, Thiamin biosynthesis enzyme, contains thiamin monophosphate synthase domain (COG1992): STK_RS00980 (WP_052846193.1, 306 aa), STK_RS03000 (WP_010978504.1, 448 aa), STK_RS12210 (WP_010980290.1, 183 aa)
Not found in this genome: ThiE (COG0352), ThiG (COG2022), ThiH (COG1060), ThiM (COG2145), ThiN (COG1564)
